A KEGG organism pathway
Organism: Streptomyces pluripotens (Prokaryotes > Bacteria > Actinomycetota > Streptomyces)
Projected from a reference pathway through KEGG orthologs, so not all of it need apply to this organism.

Reaction sequence 1:
Step 1: L-Aspartate => 4-Phospho-L-aspartate. ATP + L-Aspartate <=> ADP + 4-Phospho-L-aspartate (R00480, EC 2.7.2.4). Catalysed by aspartate kinase: LK06_014450.
Step 2: 4-Phospho-L-aspartate => L-Aspartate 4-semialdehyde. L-Aspartate 4-semialdehyde + Orthophosphate + NADP+ <=> 4-Phospho-L-aspartate + NADPH + H+ (R02291, EC 1.2.1.11). Catalysed by aspartate-semialdehyde dehydrogenase: LK06_010005, LK06_014445.
Step 3: L-Aspartate 4-semialdehyde => (2S,4S)-4-Hydroxy-2,3,4,5-tetrahydrodipicolinate. L-Aspartate 4-semialdehyde + Pyruvate <=> (2S,4S)-4-Hydroxy-2,3,4,5-tetrahydrodipicolinate + H2O (R10147, EC 4.3.3.7). Catalysed by 4-hydroxy-tetrahydrodipicolinate synthase: LK06_009315, LK06_006415, LK06_024830.
Step 4: (2S,4S)-4-Hydroxy-2,3,4,5-tetrahydrodipicolinate => 2,3,4,5-Tetrahydrodipicolinate. 2,3,4,5-Tetrahydrodipicolinate + NAD+ + H2O <=> (2S,4S)-4-Hydroxy-2,3,4,5-tetrahydrodipicolinate + NADH + H+ (R04198, EC 1.17.1.8). Catalysed by 4-hydroxy-tetrahydrodipicolinate reductase: LK06_024805. Alternatively: 2,3,4,5-Tetrahydrodipicolinate + NADP+ + H2O <=> (2S,4S)-4-Hydroxy-2,3,4,5-tetrahydrodipicolinate + NADPH + H+ (R04199, EC 1.17.1.8). Catalysed by 4-hydroxy-tetrahydrodipicolinate reductase: LK06_024805.
Step 5: 2,3,4,5-Tetrahydrodipicolinate => N-Succinyl-2-L-amino-6-oxoheptanedioate. Succinyl-CoA + 2,3,4,5-Tetrahydrodipicolinate + H2O <=> CoA + N-Succinyl-2-L-amino-6-oxoheptanedioate (R04365, EC 2.3.1.117). Catalysed by 2,3,4,5-tetrahydropyridine-2,6-dicarboxylate N-succinyltransferase: LK06_006420.
Step 6: N-Succinyl-2-L-amino-6-oxoheptanedioate <=> N-Succinyl-LL-2,6-diaminoheptanedioate. N-Succinyl-LL-2,6-diaminoheptanedioate + 2-Oxoglutarate <=> N-Succinyl-2-L-amino-6-oxoheptanedioate + L-Glutamate (R04475, EC 2.6.1.17). Catalysed by acetylornithine/N-succinyldiaminopimelate aminotransferase: LK06_004695; N-succinyldiaminopimelate aminotransferase: LK06_014645.
Step 7: N-Succinyl-LL-2,6-diaminoheptanedioate => LL-2,6-Diaminoheptanedioate. N-Succinyl-LL-2,6-diaminoheptanedioate + H2O <=> Succinate + LL-2,6-Diaminoheptanedioate (R02734, EC 3.5.1.18). Catalysed by succinyl-diaminopimelate desuccinylase: LK06_021915.
Step 8: LL-2,6-Diaminoheptanedioate <=> meso-2,6-Diaminoheptanedioate (R02735, EC 5.1.1.7). Catalysed by diaminopimelate epimerase: LK06_025060.
Step 9: meso-2,6-Diaminoheptanedioate => L-Lysine. meso-2,6-Diaminoheptanedioate <=> L-Lysine + CO2 (R00451, EC 4.1.1.20). Catalysed by diaminopimelate decarboxylase: LK06_012065, LK06_023125.

Further reactions:
2-Oxoadipate <=> L-2-Aminoadipate. L-2-Aminoadipate + 2-Oxoglutarate <=> 2-Oxoadipate + L-Glutamate (R01939, EC 2.6.1.39). Catalysed by 2-aminoadipate transaminase: LK06_012770.
meso-2,6-Diaminoheptanedioate => UDP-N-acetylmuramoyl-L-alanyl-gamma-D-glutamyl-meso-2,6-diaminopimelate. ATP + UDP-N-acetylmuramoyl-L-alanyl-D-glutamate + meso-2,6-Diaminoheptanedioate <=> ADP + Orthophosphate + UDP-N-acetylmuramoyl-L-alanyl-gamma-D-glutamyl-meso-2,6-diaminopimelate (R02788, EC 6.3.2.13). Catalysed by UDP-N-acetylmuramoyl-L-alanyl-D-glutamate--2,6-diaminopimelate ligase: LK06_007310.
UDP-N-acetylmuramoyl-L-alanyl-gamma-D-glutamyl-meso-2,6-diaminopimelate => UDP-N-acetylmuramoyl-L-alanyl-D-glutamyl-6-carboxy-L-lysyl-D-alanyl-D-alanine. ATP + UDP-N-acetylmuramoyl-L-alanyl-gamma-D-glutamyl-meso-2,6-diaminopimelate + D-Alanyl-D-alanine <=> ADP + Orthophosphate + UDP-N-acetylmuramoyl-L-alanyl-D-glutamyl-6-carboxy-L-lysyl-D-alanyl-D-alanine (R04617, EC 6.3.2.10). Catalysed by UDP-N-acetylmuramoyl-tripeptide--D-alanyl-D-alanine ligase: LK06_007305.
L-Homoserine <=> L-Aspartate 4-semialdehyde. L-Homoserine + NAD+ <=> L-Aspartate 4-semialdehyde + NADH + H+ (R01773, EC 1.1.1.3). Catalysed by homoserine dehydrogenase: LK06_023130.
L-Homoserine <=> L-Aspartate 4-semialdehyde. L-Homoserine + NADP+ <=> L-Aspartate 4-semialdehyde + NADPH + H+ (R01775, EC 1.1.1.3). Catalysed by homoserine dehydrogenase: LK06_023130.

Compounds on the reference map, across all species:
Acetyl-CoA; 2-Oxoglutarate; L-Lysine; L-Aspartate; L-Homoserine; 2-Oxoadipate; L-Aspartate 4-semialdehyde; N6-(L-1,3-Dicarboxypropyl)-L-lysine; LL-2,6-Diaminoheptanedioate; meso-2,6-Diaminoheptanedioate; L-2-Aminoadipate; (R)-2-Hydroxybutane-1,2,4-tricarboxylate; 4-Phospho-L-aspartate; L-2-Amino-6-oxoheptanedioate; 2,3,4,5-Tetrahydrodipicolinate; (Z)-But-1-ene-1,2,4-tricarboxylate; L-2-Aminoadipate 6-semialdehyde; N6-Acetyl-LL-2,6-diaminoheptanedioate; N-Succinyl-LL-2,6-diaminoheptanedioate; N-Succinyl-2-L-amino-6-oxoheptanedioate; UDP-N-acetylmuramoyl-L-alanyl-gamma-D-glutamyl-meso-2,6-diaminopimelate; UDP-N-acetylmuramoyl-L-alanyl-D-glutamyl-6-carboxy-L-lysyl-D-alanyl-D-alanine; alpha-Aminoadipoyl-S-acyl enzyme; N-Acetyl-L-2-amino-6-oxopimelate; L-2-Aminoadipate adenylate; Homoisocitrate; L-Pyrrolysine; LysW-gamma-L-alpha-aminoadipate; LysW-gamma-L-alpha-aminoadipyl 6-phosphate; LysW-gamma-L-alpha-aminoadipate 6-semialdehyde; LysW-gamma-L-lysine; (2S,4S)-4-Hydroxy-2,3,4,5-tetrahydrodipicolinate; (2R,3R)-3-Methylornithine; (2R,3R)-3-Methylornithinyl-N6-lysine; (2R,3R)-3-Methylglutamyl-5-semialdehyde-N6-lysine

The pathway described above: Lysine biosynthesis - Streptomyces pluripotens
KEGG pathway splu00300
Class: Metabolism > Amino acid metabolism

Modules complete in this genome:
Lysine biosynthesis, succinyl-DAP pathway, aspartate => lysine (M00016)

Related pathways:
Glycolysis / Gluconeogenesis; Citrate cycle (TCA cycle); Alanine, aspartate and glutamate metabolism; Glycine, serine and threonine metabolism; Lysine degradation; Peptidoglycan biosynthesis; Pyruvate metabolism
